Tyrosine, Tryptophan, and Phenylalanine Metabolism in Mycobacterium celeriflavum DSM 46765
Subsystem of EMBL GEMs Mycobacterium celeriflavum DSM 46765, a genome-scale metabolic model of Mycobacterium celeriflavum DSM 46765. It holds 19 reactions and 21 genes.
The model file names no subsystems; reactions are grouped by the subsystem or pathway that their identifiers have in BiGG, VMH, KEGG or MetaCyc, so a group may be only a fragment of its pathway.

reaction | equation | compartment | EC | gene rule | PMID
DDPA: 3-deoxy-D-arabino-heptulosonate 7-phosphate synthetase | D-Erythrose 4-phosphate + H2O + Phosphoenolpyruvate -> 2-Dehydro-3-deoxy-D-arabino-heptonate 7-phosphate + Phosphate | cytosol | 2.5.1.54 | WP_083000711.1 or WP_083000922.1 | -
DHQS: 3-dehydroquinate synthase | 2-Dehydro-3-deoxy-D-arabino-heptonate 7-phosphate -> 3-Dehydroquinate + Phosphate | cytosol | 4.2.3.4 | WP_083001509.1 | -
DHQTi: 3-dehydroquinate dehydratase, irreversible | 3-Dehydroquinate -> 3-Dehydroshikimate + H2O | cytosol | 4.2.1.10 | WP_083001511.1 | -
SHK3Dr: Shikimate dehydrogenase | 3-Dehydroshikimate + H+ + Nicotinamide adenine dinucleotide phosphate - reduced <-> Nicotinamide adenine dinucleotide phosphate + Shikimate | cytosol | 1.1.1.282 | WP_083001498.1 or WP_083004498.1 | -
SHKK: Shikimate kinase | ATP + Shikimate -> ADP + H+ + Shikimate 5-phosphate | cytosol | 2.7.1.71 | WP_083001507.1 | -
PSCVT: 3-phosphoshikimate 1-carboxyvinyltransferase | Phosphoenolpyruvate + Shikimate 5-phosphate <-> 5-O-(1-Carboxyvinyl)-3-phosphoshikimate + Phosphate | cytosol | 2.5.1.19 | WP_083004918.1 | -
CHORS: Chorismate synthase | 5-O-(1-Carboxyvinyl)-3-phosphoshikimate -> Chorismate + Phosphate | cytosol | 4.2.3.5 | WP_083001648.1 | -
ANS: Anthranilate synthase | Chorismate + L-Glutamine -> Anthranilate + L-Glutamate + H+ + Pyruvate | cytosol | 4.1.3.27 | WP_067221111.1 or WP_082999881.1 | -
ANPRT: Anthranilate phosphoribosyltransferase | Anthranilate + 5-Phospho-alpha-D-ribose 1-diphosphate -> Diphosphate + N-(5-Phospho-D-ribosyl)anthranilate | cytosol | 2.4.2.18 | WP_083000726.1 | -
PRAIi: Phosphoribosylanthranilate isomerase (irreversible) | N-(5-Phospho-D-ribosyl)anthranilate -> 1-(2-Carboxyphenylamino)-1-deoxy-D-ribulose 5-phosphate | cytosol | 5.3.1.24 | WP_082949323.1 | -
IGPS: Indole-3-glycerol-phosphate synthase | 1-(2-Carboxyphenylamino)-1-deoxy-D-ribulose 5-phosphate + H+ -> C'-(3-Indolyl)-glycerol 3-phosphate + CO2 + H2O | cytosol | 4.1.1.48 | WP_067221118.1 | -
TRPS1: Tryptophan synthase (indoleglycerol phosphate) | C'-(3-Indolyl)-glycerol 3-phosphate + L-Serine -> Glyceraldehyde 3-phosphate + H2O + L-Tryptophan | cytosol | 4.2.1.20 | WP_083006323.1 and WP_083006325.1 | -
TRPS3: Tryptophan synthase (indoleglycerol phosphate) | C'-(3-Indolyl)-glycerol 3-phosphate -> Glyceraldehyde 3-phosphate + Indole | cytosol | 4.2.1.20 | WP_083006323.1 and WP_083006325.1 | -
TRPS2: Tryptophan synthase (indole) | Indole + L-Serine -> H2O + L-Tryptophan | cytosol | 4.2.1.20 | WP_083006323.1 and WP_083006325.1 | -
PHETA1: Phenylalanine transaminase | 2-Oxoglutarate + L-Phenylalanine <-> L-Glutamate + Phenylpyruvate | cytosol | 2.6.1.9 | WP_083001798.1 or WP_083001921.1 | -
TYRTA: Tyrosine transaminase | 2-Oxoglutarate + L-Tyrosine <-> 3-(4-Hydroxyphenyl)pyruvate + L-Glutamate | cytosol | 2.6.1.1, 2.6.1.5, 2.6.1.57 | WP_083001798.1 or WP_083001921.1 | -
CHORM: Chorismate mutase | Chorismate -> Prephenate | cytosol | 5.4.99.5 | WP_083002463.1 | -
PPND: Prephenate dehydrogenase | Nicotinamide adenine dinucleotide + Prephenate -> 3-(4-Hydroxyphenyl)pyruvate + CO2 + Nicotinamide adenine dinucleotide - reduced | cytosol | 1.3.1.12 | WP_067219596.1 | -
PPNDH: Prephenate dehydratase | H+ + Prephenate -> CO2 + H2O + Phenylpyruvate | cytosol | 4.2.1.91 | WP_067225526.1 | -

Genes: WP_083000726.1, WP_067221111.1, WP_082999881.1, WP_083002463.1, WP_083001648.1, WP_083000711.1, WP_083000922.1, WP_083001509.1, WP_083001511.1, WP_067221118.1, WP_083001798.1, WP_083001921.1, WP_067219596.1, WP_067225526.1, WP_082949323.1, WP_083004918.1, WP_083001498.1, WP_083004498.1, WP_083001507.1, WP_083006323.1, WP_083006325.1